Wybutosine-tRNA(Phe) biosynthesis in Choiromyces venosus 120613-1

Class: tRNA modification. Proteins placed by automatic annotation (unreviewed entries).

Member: tRNA 4-demethylwyosine synthase (AdoMet-dependent) (EC 4.1.3.44). Genes: L873DRAFT_1797040 (A0A3N4K9X7)
  N(1)-methylguanosine(37) in tRNA(Phe) + pyruvate + S-adenosyl-L-methionine = 4-demethylwyosine(37) in tRNA(Phe) + 5'-deoxyadenosine + L-methionine + CO2 + H2O [RHEA:36347]
Member: tRNA(Phe) [7-(3-amino-3-carboxypropyl)wyosine(37)-O]-methyltransferase (EC 2.1.1.290); tRNA(Phe) {7-[3-amino-3-(methoxycarbonyl)propyl]wyosine(37)-N}-methoxycarbonyltransferase (EC 2.3.1.231). Genes: L873DRAFT_6919 (A0A3N4K9C9)
  7-[(3S)-3-amino-3-carboxypropyl]wyosine(37) in tRNA(Phe) + S-adenosyl-L-methionine = 7-[(3S)-(3-amino-3-methoxycarbonyl)propyl]wyosine(37) in tRNA(Phe) + S-adenosyl-L-homocysteine [RHEA:36903]
  7-[(3S)-(3-amino-3-methoxycarbonyl)propyl]wyosine(37) in tRNA(Phe) + S-adenosyl-L-methionine + CO2 = wybutosine(37) in tRNA(Phe) + S-adenosyl-L-homocysteine + 2 H(+) [RHEA:37119]
